Fatty acid beta-oxidation in Bizionia myxarmorum

Class: Lipid metabolism. Proteins placed by automatic annotation (unreviewed entries).

Member: 3-hydroxyacyl-CoA dehydrogenase (EC 1.1.1.35). Genes: ES674_10780 (A0A5D0R6P4)
  a (3S)-3-hydroxyacyl-CoA + NAD(+) = a 3-oxoacyl-CoA + NADH + H(+) [RHEA:22432]
